A KEGG organism pathway
Organism: Piscinibacterium candidicorallinum (Prokaryotes > Bacteria > Betaproteobacteria > Piscinibacterium)
Derived from the reference map by orthology, which does not show that the pathway is active here.
Only part of this genome's gene assignments is listed here.

Reactions
Phenylpyruvate <=> L-Phenylalanine. L-Phenylalanine + 2-Oxoglutarate <=> Phenylpyruvate + L-Glutamate (R00694, EC 2.6.1.9). Catalysed by histidinol-phosphate aminotransferase: hisC (ACMDW7_10830), hisC (ACMDW7_14950).
L-Phenylalanine => 2-Phenylacetamide. L-Phenylalanine + Oxygen <=> 2-Phenylacetamide + CO2 (R00698, EC 1.11.1.21). Catalysed by catalase-peroxidase: katG (ACMDW7_16615).
L-Phenylalanine => L-Tyrosine. Tetrahydrobiopterin + L-Phenylalanine + Oxygen <=> Dihydrobiopterin + L-Tyrosine + H2O (R01795, EC 1.14.16.1). Catalysed by phenylalanine-4-hydroxylase: phhA (ACMDW7_01440).

The pathway described above: Phenylalanine metabolism - Piscinibacterium candidicorallinum
KEGG pathway pcaz00360
Class: Metabolism > Amino acid metabolism
